A KEGG organism pathway
Organism: Acinetobacter suaedae (Prokaryotes > Bacteria > other Gammaproteobacteria > Acinetobacter)
Derived from the reference map by orthology, which does not show that the pathway is active here.
Only part of this genome's gene assignments is listed here.

Reaction sequence 1
(1) L-Serine => O-Acetyl-L-serine. L-Serine + Acetyl-CoA <=> O-Acetyl-L-serine + CoA (R00586, EC 2.3.1.30). Catalysed by serine O-acetyltransferase: cysE (F2A31_06825).
(2) O-Acetyl-L-serine + Hydrogen sulfide => L-Cysteine. O-Acetyl-L-serine + Hydrogen sulfide <=> L-Cysteine + Acetate (R00897, EC 2.5.1.47). Catalysed by cysteine synthase: cysK (F2A31_14725).

Further reactions
  Sulfate <=> Adenylyl sulfate. ATP + Sulfate <=> Diphosphate + Adenylyl sulfate (R00529, EC 2.7.7.4). Catalysed by sulfate adenylyltransferase subunit 1: cysN (F2A31_05180); sulfate adenylyltransferase subunit 2: cysD (F2A31_05175).
  3'-Phosphoadenylyl sulfate => Adenylyl sulfate. 3'-Phosphoadenylyl sulfate + H2O <=> Adenylyl sulfate + Orthophosphate (R00508, EC 3.1.3.7). Catalysed by 3'(2'), 5'-bisphosphate nucleotidase: F2A31_06625.
  Taurine => Sulfite. Taurine + 2-Oxoglutarate + Oxygen <=> Sulfite + Aminoacetaldehyde + Succinate + CO2 (R05320, EC 1.14.11.17). Catalysed by taurine dioxygenase: tauD (F2A31_04460).
  Alkanesulfonate => Sulfite. Alkanesulfonate + Reduced FMN + Oxygen <=> Aldehyde + FMN + Sulfite + H2O (R07210, EC 1.14.14.5). Catalysed by FMN reductase: msuE (F2A31_00810); alkanesulfonate monooxygenase: ssuD (F2A31_15475).
  Dimethyl sulfone => Methanesulfonic acid. Dimethyl sulfone + 2 Reduced FMN + 2 Oxygen <=> Methanesulfonic acid + Formaldehyde + 2 FMN + 2 H2O (R10203, EC 1.14.14.35). Catalysed by dimethylsulfone monooxygenase: sfnG (F2A31_00805).
  Methanesulfonic acid => Sulfite. Methanesulfonic acid + Reduced FMN + Oxygen <=> FMN + Sulfite + H2O + Formaldehyde (R10206, EC 1.14.14.34, 1.14.14.5). Catalysed by FMN reductase: msuE; alkanesulfonate monooxygenase: ssuD.

Other genes on the map
  cysT (F2A31_04935): sulfate/thiosulfate transport system permease protein [K02046]
  tauA (F2A31_04445): taurine transport system substrate-binding protein [K15551]
  ssuC (F2A31_15480): sulfonate transport system permease protein [K15554]

The pathway described above: Sulfur metabolism - Acinetobacter suaedae
KEGG pathway asue00920
Class: Metabolism > Energy metabolism

Modules complete in this genome
  Cysteine biosynthesis, serine => cysteine (M00021)
